Organism: Rattus norvegicus (translated from human by orthology)

Regulation collected from pathway and interaction resources:
1. A0A0G2JSI8 regulates transcription of [this gene product] [HTRIdb; PMID 20610535]
2. Binding partners, no direction known: C5h1orf94 [HPRD, IntAct; PMID 16189514, 25416956, 32814053]; Ewsr1 [HPRD, IntAct, SPIKE; PMID 16189514, 21988832, 25416956, 16713569]; Hgs [HINT, IntAct; PMID 26871637, 25416956]; Leng8 [HuRI, IntAct, SPIKE; PMID 19060904, 32296183]; Pdcd6 [HPRD, SPIKE; PMID 16189514]; Tfg [HuRI, IntAct; PMID 25416956, 32296183]; Ube2i [HPRD, SPIKE; PMID 16189514, 16713569]; Vps37c [HuRI, IntAct; PMID 25416956, 32296183]

Target: A6KE44
Identifier: A6KE44